Organism: Selaginella moellendorffii
Source: MapMan bin assignment (PLAZA 5.0)

Component (1):
SMO236G0107

Component (1):
SMO339G0037

MapMan bin: RNA processing > RNA 5'-end capping > CBP80-CBP20 mRNA Cap-Binding complex (CBC)
Identifier: 16.1.3
Parent bin: RNA processing > RNA 5'-end capping
Child terms with annotated genes: RNA processing > RNA 5'-end capping > CBP80-CBP20 mRNA Cap-Binding complex (CBC) > component CBP80 (1); RNA processing > RNA 5'-end capping > CBP80-CBP20 mRNA Cap-Binding complex (CBC) > component CBP20 (1)
